23S rRNA modification in Streptococcus thermophilus JIM 8232

Genome GCF_000253395.1 (Bacilli); 8 of 12 orthologous groups present.

- RlmH, 23S rRNA pseudoU1915 N3-methylase RlmH (COG1576; EC 2.1.1.177): STH8232_RS10040 (WP_002952297.1, 159 aa)
  pseudouridine(1915) in 23S rRNA + S-adenosyl-L-methionine = N(3)-methylpseudouridine(1915) in 23S rRNA + S-adenosyl-L-homocysteine + H(+)
- RlmK, 23S rRNA G2069 N7-methylase RlmK or C1962 C5-methylase RlmI (COG1092; EC 2.1.1.264): STH8232_RS03645 (WP_014621365.1, 387 aa)
  guanosine(2069) in 23S rRNA + S-adenosyl-L-methionine = N(2)-methylguanosine(2069) in 23S rRNA + S-adenosyl-L-homocysteine + H(+)
- RlmL, 23S rRNA G2445 N2-methylase RlmL (COG0116; EC 2.1.1.173): STH8232_RS01450 (WP_014621126.1, 388 aa)
  guanosine(2445) in 23S rRNA + S-adenosyl-L-methionine = N(2)-methylguanosine(2445) in 23S rRNA + S-adenosyl-L-homocysteine + H(+)
- RlmN, 23S rRNA A2503 and tRNA A37 adenine C2-methylase RlmN (COG0820; EC 2.1.1.192): STH8232_RS08390 (WP_197535127.1, 369 aa)
  (1) adenosine(2503) in 23S rRNA + 2 reduced [2Fe-2S]-[ferredoxin] + 2 S-adenosyl-L-methionine = 2-methyladenosine(2503) in 23S rRNA + 5'-deoxyadenosine + L-methionine + 2 oxidized [2Fe-2S]-[ferredoxin] + S-adenosyl-L-homocysteine. (2) adenosine(37) in tRNA + 2 reduced [2Fe-2S]-[ferredoxin] + 2 S-adenosyl-L-methionine = 2-methyladenosine(37) in tRNA + 5'-deoxyadenosine + L-methionine + 2 oxidized [2Fe-2S]-[ferredoxin] + S-adenosyl-L-homocysteine
- RlhA, 23S rRNA C2501 and tRNA U34 5'-hydroxylation protein RlhA/YrrN/YrrO (COG0826): STH8232_RS03820 (WP_014608144.1, 309 aa), STH8232_RS03825 (WP_002945995.1, 428 aa)
- RluA, 23S rRNA- or tRNA-specific pseudouridine synthase RluA (COG0564; EC 5.4.99.28;EC 5.4.99.29): STH8232_RS01360 (WP_014607922.1, 290 aa), STH8232_RS02805 (WP_014621261.1, 296 aa), STH8232_RS07250 (WP_014621807.1, 298 aa)
  uridine(32) in tRNA = pseudouridine(32) in tRNA; uridine(746) in 23S rRNA = pseudouridine(746) in 23S rRNA
- MrnC, 23S rRNA maturation mini-RNase III (COG1939; EC 3.1.26.-): STH8232_RS00605 (WP_002948449.1, 133 aa)
- YhaM, 23S rRNA maturation 3'-5' exoribonuclease YhaM (COG3481): STH8232_RS08865 (WP_011681651.1, 313 aa)
Not found in this genome: RlmE (COG0293), RlmF (COG3129), RlmJ (COG2961), RlmM (COG2933)
